EMBL GEMs Micrococcus terreus CGMCC 1 7054: Alanine and Aspartate Metabolism
Organism: Micrococcus terreus CGMCC 1 7054
4 reactions and 7 genes.
The model file names no subsystems; reactions are grouped by the subsystem or pathway that their identifiers have in BiGG, VMH, KEGG or MetaCyc, so a group may be only a fragment of its pathway.

reaction | equation | compartment | EC | gene rule | PMID
Alanine racemase | L-Alanine ⇌ D-Alanine | cytosol | 5.1.1.1 | WP_091693847.1 | -
L-alanine transaminase | 2-Oxoglutarate + L-Alanine ⇌ L-Glutamate + Pyruvate | cytosol | 2.6.1.2 | WP_091693301.1 or WP_091693889.1 or WP_091695536.1 | -
Aspartate transaminase | 2-Oxoglutarate + L-Aspartate ⇌ L-Glutamate + Oxaloacetate | cytosol | 2.6.1.1 | WP_091692808.1 or WP_091693301.1 or WP_091693889.1 or WP_091698302.1 | -
Aspartate semialdehyde dehydrogenase  irreversible | 4-Phospho-L-aspartate + H+ + NADPH → L-Aspartate 4-semialdehyde + NADP+ + Phosphate | cytosol | 1.2.1.11 | WP_091692762.1 | -